Pathway: Sulfur relay system - Poecilia mexicana (shortfin molly)
KEGG pathway pmei04122
Organism: Poecilia mexicana (shortfin molly) (Eukaryotes > Animals > Fishes > other Teleostei)
The steps and any description are KEGG's general ones. This genome's genes are matched to them by orthology.
Class: Genetic Information Processing > Folding, sorting and degradation

Ubiquitin and ubiquitin-like proteins (Ubls) are signalling messengers that control many cellular functions, such as cell proliferation, apoptosis, and DNA repair. It is suggested that Ub-protein modification evolved from prokaryotic sulfurtransfer systems. Molybdenum cofactor (Moco) and thiamin are sulfur-containing cofactors whose biosynthesis includes a key sulfur transfer step that uses unique sulfur carrier proteins, MoaD and ThiS. Ubiquitin, MoaD, and ThiS are all structurally related proteins whose C-termini are activated through adenylation by homologous E1-like enzymes. s2T biosynthesis may share similar chemistry with Moco and thiamin synthesis. In Saccharomyces cerevisiae, Urm1 and Uba4 function as part of a ubl protein conjugation system, though they have sequence homology to bacterial sulfur-transfer enzymes and the ability to function in sulfur transfer.

Interactions and regulation (reference wiring, genes placed by orthology)
- nfs1 activates 106906898 [TST]/106908428 [TST]/106919787 [TST].
- 106906898 [TST]/106908428 [TST]/106919787 [TST] activates mocs3/106930875 [MOCS3].
- ctu1 activates ctu2.
- nfs1 activates mocs3/106930875 [MOCS3].
- urm1 activates mocs3/106930875 [MOCS3].
- mocs2 binds mocs3/106930875 [MOCS3] and 106909116 [MOCS2A].

Genes
- 106906898: thiosulfate sulfurtransferase-like [K01011; EC 2.8.1.1, 2.8.1.2]
- 106908428: 3-mercaptopyruvate sulfurtransferase-like [K01011; EC 2.8.1.1, 2.8.1.2]
- mocs2 (106909115): molybdopterin synthase catalytic subunit-like [K03635; EC 2.8.1.12]
- 106909116: molybdopterin synthase sulfur carrier subunit [K21232]
- 106919787: 3-mercaptopyruvate sulfurtransferase-like [K01011; EC 2.8.1.1, 2.8.1.2]
- mocs3 (106920208): adenylyltransferase and sulfurtransferase MOCS3 [K11996; EC 2.7.7.80, 2.8.1.11]
- ctu2 (106920232): cytoplasmic tRNA 2-thiolation protein 2 isoform X1 [K14169]
- urm1 (106921881): ubiquitin-related modifier 1 [K12161]
- nfs1 (106928635): cysteine desulfurase, mitochondrial [K04487; EC 2.8.1.7]
- ctu1 (106929236): cytoplasmic tRNA 2-thiolation protein 1 isoform X1 [K14168; EC 2.7.7.-]
- 106930875: adenylyltransferase and sulfurtransferase MOCS3-like [K11996; EC 2.7.7.80, 2.8.1.11]

Compounds on the reference map, across all species
S-Adenosyl-L-methionine; L-Alanine; GTP; L-Cysteine; Thiamine; tRNA uridine; O-Acetyl-L-serine; Molybdopterin; tRNA containing 2-thiouridine; Molybdoenzyme molybdenum cofactor; Precursor Z

Related pathways
- Cysteine and methionine metabolism; Thiamine metabolism; Folate biosynthesis; Ubiquitin mediated proteolysis
